Organism: Magnolia biondii
Source: MapMan bin assignment (PLAZA 5.0)

Genes assigned to this bin (2):
- MBI06_g32755_MAGBIO
- MBI07_g24337_MAGBIO

MapMan bin: Cell wall organisation > hemicellulose > heteromannan > modification and degradation > mannan O-acetyltransferase (MOAT)
Identifier: 21.2.3.2.1
Parent bin: Cell wall organisation > hemicellulose > heteromannan > modification and degradation
